Adenosylcobalamin biosynthesis in Photobacterium halotolerans

Class: Cofactor biosynthesis. Proteins placed by automatic annotation (unreviewed entries).

Sub-pathway: adenosylcobalamin from cob(II)yrinate a,c-diamide
Step 2 of 7: corrinoid adenosyltransferase (EC 2.5.1.17). Genes: KY46_00125 (A0A0F5VGU9)
  2 cob(II)alamin + reduced [electron-transfer flavoprotein] + 2 ATP = 2 adenosylcob(III)alamin + 2 triphosphate + oxidized [electron-transfer flavoprotein] + 3 H(+) [RHEA:28671]
  2 cob(II)yrinate a,c diamide + reduced [electron-transfer flavoprotein] + 2 ATP = 2 adenosylcob(III)yrinate a,c-diamide + 2 triphosphate + oxidized [electron-transfer flavoprotein] + 3 H(+) [RHEA:11528]
Step 5 of 7: adenosylcobinamide-phosphate guanylyltransferase (EC 2.7.7.62); adenosylcobinamide kinase (EC 2.7.1.156). Genes: KY46_13260 (A0A0F5VC93)
  adenosylcob(III)inamide phosphate + GTP + H(+) = adenosylcob(III)inamide-GDP + diphosphate [RHEA:22712]
  adenosylcob(III)inamide + ATP = adenosylcob(III)inamide phosphate + ADP + H(+) [RHEA:15769]
  adenosylcob(III)inamide + GTP = adenosylcob(III)inamide phosphate + GDP + H(+) [RHEA:15765]
Step 7 of 7: adenosylcobinamide-GDP ribazoletransferase (EC 2.7.8.26). Genes: cobS (KY46_13265, A0A0F5VCX9)
  alpha-ribazole 5'-phosphate + adenosylcob(III)inamide-GDP = adenosylcob(III)alamin 5'-phosphate + GMP + H(+) [RHEA:23560]
  alpha-ribazole + adenosylcob(III)inamide-GDP = adenosylcob(III)alamin + GMP + H(+) [RHEA:16049]

Sub-pathway: precorrin-2 from uroporphyrinogen III
Step 1 of 1: uroporphyrinogen-III C-methyltransferase (EC 2.1.1.107); precorrin-2 dehydrogenase (EC 1.3.1.76); sirohydrochlorin ferrochelatase (EC 4.99.1.4). Genes: cysG (KY46_20225, A0A0F5V7M4)
  uroporphyrinogen III + 2 S-adenosyl-L-methionine = precorrin-2 + 2 S-adenosyl-L-homocysteine + H(+) [RHEA:32459]
  precorrin-2 + NAD(+) = sirohydrochlorin + NADH + 2 H(+) [RHEA:15613]
  siroheme + 2 H(+) = sirohydrochlorin + Fe(2+) [RHEA:24360]

Not placed at a step:
Other members. Genes: cobQ (KY46_06900, A0A0F5VE21), KY46_02710 (A0A0F5VI44)
